Organism: Allobosea caraganae. Proteins placed by automatic annotation (unreviewed entries).

Sub-pathway: AMP from IMP
Step 1 of 2: adenylosuccinate synthase (EC 6.3.4.4). Genes: purA (DWE98_22485, A0A370L0E4)
  IMP + L-aspartate + GTP = N(6)-(1,2-dicarboxyethyl)-AMP + GDP + phosphate + 2 H(+) [RHEA:15753]
Step 2 of 2: adenylosuccinate lyase (EC 4.3.2.2). Genes: DWE98_01935 (A0A370LBW3)
  (2S)-2-[5-amino-1-(5-phospho-beta-D-ribosyl)imidazole-4-carboxamido]succinate = 5-amino-1-(5-phospho-beta-D-ribosyl)imidazole-4-carboxamide + fumarate [RHEA:23920]
  N(6)-(1,2-dicarboxyethyl)-AMP = fumarate + AMP [RHEA:16853]

Pathway: AMP biosynthesis via de novo pathway (purine metabolism) in Allobosea caraganae.
